One subsystem of AGORA2 Klebsiella sp OBRC7, a genome-scale metabolic model of Klebsiella sp OBRC7, version 2.01: 44 reactions and 24 genes.
Reactions are grouped by the subsystem they have in other AGORA2 strains.

reaction | equation | compartment | EC | gene rule | PMID
Ethanolamine ammonia-lyase | Ethanolamine -> Acetaldehyde + Ammonium | cytoplasm | 4.3.1.7 | HMPREF1144_RS26060 or HMPREF1144_RS29535 or HMPREF1144_RS29530 or HMPREF1144_RS26055 | -
glucosamine-1-phosphate N-acetyltransferase | Acetyl-CoA + D-Glucosamine 1-phosphate -> N-Acetyl-D-glucosamine 1-phosphate + Coenzyme A + proton | cytoplasm | 2.3.1.157 | HMPREF1144_RS10475 and HMPREF1144_RS10475 | -
Hexadecanoyl(palmitoyl)-glycerol-3-phosphate O-acyltransferase | Glycerol 3-phosphate + fa6coa,Iso-C16:0 CoA Isohexadecanoyl-CoA <-> 1-hexadecanoyl-sn-glycerol 3-phosphate + Coenzyme A | cytoplasm | - | HMPREF1144_RS27625 or (HMPREF1144_RS03195 and HMPREF1144_RS16740) | -
phosphoglucosamine mutase | D-Glucosamine 1-phosphate <-> D-Glucosamine 6-phosphate | cytoplasm | 5.4.2.10 | HMPREF1144_RS03775 | -
Polyglycerol-phosphate alpha-glucosyltransferase | Prenol-45n teichoic acid + 45 UDPglucose <-> 45 proton + Prenol-45n teichoic acid-glucose substituted + 45 UDP | cytoplasm | - | HMPREF1144_RS04440 | -
Teichoic acid glucose substituted export | Peptidoglycan polymer (n-1 subunits) + Prenol-45n teichoic acid-glucose substituted <-> glycerol teichoic acid (n=45), linked, glucose substituted + Undecaprenyl phosphate | cytoplasm | - | unknown gene and HMPREF1144_RS25670 | -
UDP-N-acetylglucosamine:undecaprenylphosphate N-acetylglucosamine -1-phosphate transferase | UDP-N-acetyl-alpha-D-glucosamine(2-) + Undecaprenyl phosphate -> UMP + Undecaprenyl diphospho N-acetyl-glucosamine | cytoplasm | 2.7.8.33 | HMPREF1144_RS11315 | -
phospho-N-acetylmuramoyl-pentapeptide-transferase (gamma-glutamate) | UDP-N-acetylmuramoyl-L-alanyl-gamma-D-glutamyl-L-lysyl-D-alanyl-D-alanine + Undecaprenyl phosphate -> Undecaprenyl-diphospho-N-acetylmuramoyl-L-alanyl-gamma-D-glutamyl-L-lysyl-D-alanyl-D-alanine + UMP | cytoplasm | 2.7.8.13 | HMPREF1144_RS26560 | -
UDP-N-acetylglucosamine-N-acetylmuramyl-(pentapeptide)pyrophosphoryl-undecaprenol N-acetylglucosamine transferase | Undecaprenyl-diphospho-N-acetylmuramoyl-L-alanyl-gamma-D-glutamyl-L-lysyl-D-alanyl-D-alanine + UDP-N-acetyl-alpha-D-glucosamine(2-) -> proton + Undecaprenyl-diphospho-N-acetylmuramoyl-(N-acetylglucosamine)-L-alanyl-gamma-D-glutamyl-L-lysyl-D-alanyl-D-alanine + UDP | cytoplasm | 2.4.1.227 | HMPREF1144_RS26575 | -
phospho-N-acetylmuramoyl-pentapeptide-transferase (meso-2,6-diaminopimelate) | Undecaprenyl phosphate + UDP-N-acetylmuramoyl-L-alanyl-D-glutamyl-meso-2,6-diaminopimeloyl-D-alanyl-D-alanine -> Undecaprenyl-diphospho-N-acetylmuramoyl-L-alanyl-D-glutamyl-meso-2,6-diaminopimeloyl-D-alanyl-D-alanine + UMP | cytoplasm | 2.7.8.13 | HMPREF1144_RS26560 | -
UDP-N-acetylglucosamine-N-acetylmuramyl-(pentapeptide)pyrophosphoryl-undecaprenol N-acetylglucosamine transferase | UDP-N-acetyl-alpha-D-glucosamine(2-) + Undecaprenyl-diphospho-N-acetylmuramoyl-L-alanyl-D-glutamyl-meso-2,6-diaminopimeloyl-D-alanyl-D-alanine -> proton + Undecaprenyl-diphospho-N-acetylmuramoyl-(N-acetylglucosamine)-L-ala-D-glu-meso-2,6-diaminopimeloyl-D-ala-D-ala + UDP | cytoplasm | 2.4.1.227 | HMPREF1144_RS26575 | -
Peptidoglycan subunit synthesis | Peptidoglycan polymer (n-1 subunits) + proton + Undecaprenyl-diphospho-N-acetylmuramoyl-(N-acetylglucosamine)-L-ala-D-glu-meso-2,6-diaminopimeloyl-D-ala-D-ala -> Peptidoglycan polymer (n subunits) + Carbon dioxide + Undecaprenyl diphosphate | cytoplasm | - | HMPREF1144_RS26950 or HMPREF1144_RS29085 | -
undecaprenyl-diphosphatase | Water + Undecaprenyl diphosphate -> proton + hydrogenphosphate + Undecaprenyl phosphate | cytoplasm | 3.6.1.27 | HMPREF1144_RS03185 | -
Teichoic acid D-alanine substituted export | Peptidoglycan polymer (n-1 subunits) + Prenol-45n teichoic acid-alanine substituted <-> glycerol teichoic acid (n=45), linked, D-ala substituted + Undecaprenyl phosphate | cytoplasm | - | HMPREF1144_RS25670 and unknown gene | -
Teichoic acid unsubstituted export | Peptidoglycan polymer (n-1 subunits) + Prenol-45n teichoic acid <-> glycerol teichoic acid (n=45), linked, unsubstituted + Undecaprenyl phosphate | cytoplasm | - | HMPREF1144_RS25670 and unknown gene | -
Stearoyl-glycerol-3-phosphate O-acyltransferase | Glycerol 3-phosphate + Stearoyl-CoA (n-C18:0CoA) -> 1-octadecanoyl-sn-glycerol 3-phosphate + Coenzyme A | cytoplasm | - | HMPREF1144_RS27625 or (HMPREF1144_RS16740 and HMPREF1144_RS03195) | -
Tetradecanoyl-CoA(myristoyl)-glycerol-3-phosphate O-acyltransferase | Glycerol 3-phosphate + Tetradecanoyl-CoA (n-C14:0CoA) <-> 1-tetradecanoyl-sn-glycerol 3-phosphate + Coenzyme A | cytoplasm | - | HMPREF1144_RS27625 or (HMPREF1144_RS03195 and HMPREF1144_RS16740) | -
dTDP-4-amino-4,6-dideoxy-D-glucose transaminase | dTDP-4-dehydro-6-deoxy-alpha-D-glucose(2-) + L-glutamate -> 2-Oxoglutarate + dTDP-4-amino-4,6-dideoxy-D-galactose | cytoplasm | 2.6.1.59 | HMPREF1144_RS11350 | -
dTDP-4-amino-4,6-dideoxy-D-glucose acetyltransferase | Acetyl-CoA + dTDP-4-amino-4,6-dideoxy-D-galactose -> Coenzyme A + dTDP-4-acetamido-4,6-dideoxy-D-galactose + proton | cytoplasm | 2.3.1.210 | HMPREF1144_RS11345 | -
DTDP-4-Dehydrorhamnose 3, 5-Epimerase | dTDP-4-dehydro-6-deoxy-alpha-D-glucose(2-) -> dTDP-4-dehydro-6-deoxy-L-mannose(2-) | cytoplasm | 5.1.3.13 | - | -
Myristoyl-lipoteichoic acid synthesis n=24 linked glucose substituted | Myristoyllipoteichoic acid (n=24), linked, unsubstituted + 24 UDPglucose <-> 24 proton + Myristoyllipoteichoic acid (n=24), linked, glucose substituted + 24 UDP | cytoplasm | - | HMPREF1144_RS04440 | -
Palmitoyl-lipoteichoic acid synthesis n=24 linked glucose substituted | Palmitoyllipoteichoic acid (n=24), linked, unsubstituted + 24 UDPglucose <-> 24 proton + Palmitoyllipoteichoic acid (n=24), linked, glucose substituted + 24 UDP | cytoplasm | - | HMPREF1144_RS04440 | -
Stearoyl-lipoteichoic acsd synthesis n=24 linked glucose substituted | Stearoyllipoteichoic acid (n=24), linked, unsubstituted + 24 UDPglucose <-> 24 proton + Stearoyllipoteichoic acid (n=24), linked, glucose substituted + 24 UDP | cytoplasm | - | HMPREF1144_RS04440 | -
Anteisopentadecanoyl-lipoteichoic acid synthesis n=24 linked glucose substituted | Anteisopentadecanoyllipoteichoic acid (n=24), linked, unsubstituted + 24 UDPglucose <-> Anteisopentadecanoyllipoteichoic acid (n=24), linked, glucose substituted + 24 proton + 24 UDP | cytoplasm | - | HMPREF1144_RS04440 | -
Anteisoheptadecanoyl-lipoteichoic acid synthesis n=24 linked glucose substituted | Anteisoheptadecanoyllipoteichoic acid (n=24), linked, unsubstituted + 24 UDPglucose <-> Anteisoheptadecanoyllipoteichoic acid (n=24), linked, glucose substituted + 24 proton + 24 UDP | cytoplasm | - | HMPREF1144_RS04440 | -
Isotetradecanoyl-lipoteichoic acid synthesis n=24 linked glucose substituted | Isotetradecanoyllipoteichoic acid (n=24), linked, unsubstituted + 24 UDPglucose <-> 24 proton + Isotetradecanoyllipoteichoic acid (n=24), linked, glucose substituted + 24 UDP | cytoplasm | - | HMPREF1144_RS04440 | -
Isopentadecanoyl-lipoteichoic acid synthesis n=24 linked glucose substituted | Isopentadecanoyllipoteichoic acid (n=24), linked, unsubstituted + 24 UDPglucose <-> 24 proton + Isopentadecanoyllipoteichoic acid (n=24), linked, glucose substituted + 24 UDP | cytoplasm | - | HMPREF1144_RS04440 | -
Isohexadecanoyl-lipoteichoic acid synthesis n=24 linked glucose substituted | Isohexadecanoyllipoteichoic acid (n=24), linked, unsubstituted + 24 UDPglucose <-> 24 proton + Isohexadecanoyllipoteichoic acid (n=24), linked, glucose substituted + 24 UDP | cytoplasm | - | HMPREF1144_RS04440 | -
Isoheptadecanoyl-lipoteichoic acid synthesis n=24 linked glucose substituted | Isoheptadecanoyllipoteichoic acid (n=24), linked, unsubstituted + 24 UDPglucose <-> 24 proton + Isoheptadecanoyllipoteichoic acid (n=24), linked, glucose substituted + 24 UDP | cytoplasm | - | HMPREF1144_RS04440 | -
myristoyl-lipoteichoic acid synthesis (n=24), linked, N-acetylglucosamine substituted | Myristoyllipoteichoic acid (n=24), linked, unsubstituted + 24 UDP-N-acetyl-alpha-D-glucosamine(2-) <-> 24 proton + Myristoyllipoteichoic acid (n=24), linked, N-acetyl-D-glucosamine + 24 UDP | cytoplasm | 2.7.8.- | HMPREF1144_RS11315 | -
palmitoyl-lipoteichoic acid synthesis (n=24), linked, N-acetylglucosamine substituted | Palmitoyllipoteichoic acid (n=24), linked, unsubstituted + 24 UDP-N-acetyl-alpha-D-glucosamine(2-) <-> 24 proton + Palmitoyllipoteichoic acid (n=24), linked, N-acetyl-D-glucosamine + 24 UDP | cytoplasm | 2.7.8.- | HMPREF1144_RS11315 | -
stearoyl-lipoteichoic acid synthesis (n=24), linked, N-acetylglucosamine substituted | Stearoyllipoteichoic acid (n=24), linked, unsubstituted + 24 UDP-N-acetyl-alpha-D-glucosamine(2-) <-> 24 proton + Stearoyllipoteichoic acid (n=24), linked, N-acetyl-D-glucosamine + 24 UDP | cytoplasm | 2.7.8.- | HMPREF1144_RS11315 | -
anteisopentadecanoyl-lipoteichoic acid synthesis (n=24), linked, N-acetylglucosamine substituted | Anteisopentadecanoyllipoteichoic acid (n=24), linked, unsubstituted + 24 UDP-N-acetyl-alpha-D-glucosamine(2-) <-> Anteisopentadecanoyllipoteichoic acid (n=24), linked, N-acetyl-D-glucosamine + 24 proton + 24 UDP | cytoplasm | 2.7.8.- | HMPREF1144_RS11315 | -
anteisoheptadecanoyl-lipoteichoic acid synthesis (n=24), linked, N-acetylglucosamine substituted | Anteisoheptadecanoyllipoteichoic acid (n=24), linked, unsubstituted + 24 UDP-N-acetyl-alpha-D-glucosamine(2-) <-> Anteisoheptadecanoyllipoteichoic acid (n=24), linked, N-acetyl-D-glucosamine + 24 proton + 24 UDP | cytoplasm | 2.7.8.- | HMPREF1144_RS11315 | -
isotetradecanoyl-lipoteichoic acid synthesis (n=24), linked, N-acetylglucosamine substituted | Isotetradecanoyllipoteichoic acid (n=24), linked, unsubstituted + 24 UDP-N-acetyl-alpha-D-glucosamine(2-) <-> 24 proton + Isotetradecanoyllipoteichoic acid (n=24), linked, N-acetyl-D-glucosamine + 24 UDP | cytoplasm | 2.7.8.- | HMPREF1144_RS11315 | -
isopentadecanoyl-lipoteichoic acid synthesis (n=24), linked, N-acetylglucosamine substituted | Isopentadecanoyllipoteichoic acid (n=24), linked, unsubstituted + 24 UDP-N-acetyl-alpha-D-glucosamine(2-) <-> 24 proton + Isopentadecanoyllipoteichoic acid (n=24), linked, N-acetyl-D-glucosamine + 24 UDP | cytoplasm | 2.7.8.- | HMPREF1144_RS11315 | -
isohexadecanoyl-lipoteichoic acid synthesis (n=24), linked, N-acetylglucosamine substituted | Isohexadecanoyllipoteichoic acid (n=24), linked, unsubstituted + 24 UDP-N-acetyl-alpha-D-glucosamine(2-) <-> 24 proton + Isohexadecanoyllipoteichoic acid (n=24), linked, N-acetyl-D-glucosamine + 24 UDP | cytoplasm | 2.7.8.- | HMPREF1144_RS11315 | -
isoheptadecanoyl-lipoteichoic acid synthesis (n=24), linked, N-acetylglucosamine substituted | Isoheptadecanoyllipoteichoic acid (n=24), linked, unsubstituted + 24 UDP-N-acetyl-alpha-D-glucosamine(2-) <-> 24 proton + Isoheptadecanoyllipoteichoic acid (n=24), linked, N-acetyl-D-glucosamine + 24 UDP | cytoplasm | 2.7.8.- | HMPREF1144_RS11315 | -
UDP-N-acetylenolpyruvoylglucosamine reductase | proton + Nicotinamide adenine dinucleotide phosphate - reduced + UDP-N-acetyl-3-O-(1-carboxyvinyl)-D-glucosamine -> Nicotinamide adenine dinucleotide phosphate + UDP-N-acetylmuramate | cytoplasm | 1.1.1.158 | HMPREF1144_RS01920 | -
UDP-N-acetylmuramoyl-L-alanine synthetase | L-alanine + ATP + UDP-N-acetylmuramate -> ADP + proton + hydrogenphosphate + UDP-N-acetylmuramoyl-L-alanine | cytoplasm | 6.3.2.8 | HMPREF1144_RS26580 | -
UDP-N-acetylmuramoyl-L-alanyl-D-glutamate synthetase | ATP + D-Glutamate + UDP-N-acetylmuramoyl-L-alanine -> ADP + proton + hydrogenphosphate + UDP-N-acetylmuramoyl-L-alanyl-D-glutamate | cytoplasm | 6.3.2.9 | HMPREF1144_RS26565 | -
UDP-N-acetylmuramoyl-L-alanyl-D-glutamyl-meso-2,6-diaminopimelate synthetase | meso-2,6-Diaminoheptanedioate + ATP + UDP-N-acetylmuramoyl-L-alanyl-D-glutamate -> ADP + proton + hydrogenphosphate + UDP-N-acetylmuramoyl-L-alanyl-D-gamma-glutamyl-meso-2,6-diaminopimelate | cytoplasm | 6.3.2.13 | HMPREF1144_RS26550 | -
UDP-N-acetylmuramoyl-L-alanyl-D-glutamyl-meso-2,6-diaminopimeloyl-D-alanyl-D-alanine synthetase | D-Alanyl-D-alanine + ATP + UDP-N-acetylmuramoyl-L-alanyl-D-gamma-glutamyl-meso-2,6-diaminopimelate -> ADP + proton + hydrogenphosphate + UDP-N-acetylmuramoyl-L-alanyl-D-glutamyl-meso-2,6-diaminopimeloyl-D-alanyl-D-alanine | cytoplasm | 6.3.2.15 | - | -
Undecaprenyl diphosphate synthase | Farnesyl diphosphate + 8 Isopentenyl diphosphate -> 8 Diphosphate + Undecaprenyl diphosphate | cytoplasm | 2.5.1.31 | HMPREF1144_RS27065 | -

Genes: HMPREF1144_RS11315, HMPREF1144_RS26060, HMPREF1144_RS29535, HMPREF1144_RS29530, HMPREF1144_RS26055, HMPREF1144_RS10475, HMPREF1144_RS27625, HMPREF1144_RS03195, HMPREF1144_RS16740, HMPREF1144_RS26560, HMPREF1144_RS26950, HMPREF1144_RS29085, HMPREF1144_RS03775, HMPREF1144_RS04440, HMPREF1144_RS11345, HMPREF1144_RS11350, HMPREF1144_RS25670, HMPREF1144_RS26550, HMPREF1144_RS26575, HMPREF1144_RS26565, HMPREF1144_RS26580, HMPREF1144_RS01920, HMPREF1144_RS03185, HMPREF1144_RS27065

Subsystem: Cell wall biosynthesis